Pathway: Amino sugar and nucleotide sugar metabolism - Coxiella-like endosymbiont of Amblyomma americanum
KEGG pathway ceq00520
Organism: Coxiella-like endosymbiont of Amblyomma americanum (Prokaryotes > Bacteria > other Gammaproteobacteria > unclassified Coxiellaceae)
Genes are placed on KEGG's reference pathway by orthology. The organism may not use every step.
Only part of this genome's gene assignments is listed here.
Class: Metabolism > Glycan biosynthesis and metabolism

UDP-GlcNAc biosynthesis, prokaryotes, Fru-6P => UDP-GlcNAc (module M00909, complete in this genome):
(1) D-Fructose 6-phosphate => D-Glucosamine 6-phosphate. Reaction R00768.
(2) D-Glucosamine 6-phosphate <=> alpha-D-Glucosamine 1-phosphate. Reaction R02060.
(3) alpha-D-Glucosamine 1-phosphate => N-Acetyl-alpha-D-glucosamine 1-phosphate. Acetyl-CoA + alpha-D-Glucosamine 1-phosphate <=> CoA + N-Acetyl-alpha-D-glucosamine 1-phosphate (R05332, EC 2.3.1.157). Catalysed by bifunctional UDP-N-acetylglucosamine pyrophosphorylase / glucosamine-1-phosphate N-acetyltransferase: B1F76_00065.
(4) N-Acetyl-alpha-D-glucosamine 1-phosphate => UDP-N-acetyl-alpha-D-glucosamine. UTP + N-Acetyl-alpha-D-glucosamine 1-phosphate <=> Diphosphate + UDP-N-acetyl-alpha-D-glucosamine (R00416, EC 2.7.7.23). Catalysed by bifunctional UDP-N-acetylglucosamine pyrophosphorylase / glucosamine-1-phosphate N-acetyltransferase: B1F76_00065.

Modules complete in this genome:
UDP-GlcNAc biosynthesis, prokaryotes, Fru-6P => UDP-GlcNAc (M00909)
UDP-MurNAc biosynthesis, Fru-6P => UDP-MurNAc (M00995)
